A KEGG organism pathway
Organism: Methylobacterium organophilum (Prokaryotes > Bacteria > Alphaproteobacteria > Methylobacterium)
Projected from a reference pathway through KEGG orthologs, so not all of it need apply to this organism.

## Reaction sequence 1
Step 1: Pantothenate => D-4'-Phosphopantothenate. ATP + Pantothenate <=> ADP + D-4'-Phosphopantothenate (R03018, EC 2.7.1.33). Catalysed by type I pantothenate kinase: coaA (MMB17_05845).
Step 2: D-4'-Phosphopantothenate => (R)-4'-Phosphopantothenoyl-L-cysteine. CTP + D-4'-Phosphopantothenate + L-Cysteine <=> CMP + Diphosphate + (R)-4'-Phosphopantothenoyl-L-cysteine (R04231, EC 6.3.2.5). Catalysed by phosphopantothenoylcysteine decarboxylase / phosphopantothenate---cysteine ligase: coaBC (MMB17_01275).
Step 3: (R)-4'-Phosphopantothenoyl-L-cysteine => Pantetheine 4'-phosphate. (R)-4'-Phosphopantothenoyl-L-cysteine <=> Pantetheine 4'-phosphate + CO2 (R03269, EC 4.1.1.36). Catalysed by phosphopantothenoylcysteine decarboxylase / phosphopantothenate---cysteine ligase: coaBC.
Step 4: Pantetheine 4'-phosphate <=> Dephospho-CoA. ATP + Pantetheine 4'-phosphate <=> Diphosphate + Dephospho-CoA (R03035, EC 2.7.7.3). Catalysed by pantetheine-phosphate adenylyltransferase: coaD (MMB17_16980).
Step 5: Dephospho-CoA => CoA. ATP + Dephospho-CoA <=> ADP + CoA (R00130, EC 2.7.1.24). Catalysed by dephospho-CoA kinase: coaE (MMB17_23985).

## Reaction sequence 2 (genes listed for only part of it)
Step 1: L-Valine <=> 3-Methyl-2-oxobutanoic acid. L-Valine + 2-Oxoglutarate <=> 3-Methyl-2-oxobutanoic acid + L-Glutamate (R01214, EC 2.6.1.42). Catalysed by branched-chain amino acid aminotransferase: MMB17_12325, MMB17_15875.
Step 2: 3-Methyl-2-oxobutanoic acid => 2-Dehydropantoate. 5,10-Methylenetetrahydrofolate + 3-Methyl-2-oxobutanoic acid + H2O <=> Tetrahydrofolate + 2-Dehydropantoate (R01226, EC 2.1.2.11). Catalysed by 3-methyl-2-oxobutanoate hydroxymethyltransferase: panB (MMB17_12870).
Step 3: 2-Dehydropantoate <=> (R)-Pantoate. (R)-Pantoate + NADP+ <=> 2-Dehydropantoate + NADPH + H+ (R02472, EC 1.1.1.169). Catalysed by 2-dehydropantoate 2-reductase: MMB17_05035, panE (MMB17_07885).
Step 4: New starting compound: L-Aspartate => beta-Alanine. Reaction R00489. No gene is listed for this step.
Step 5: (R)-Pantoate + beta-Alanine => Pantothenate. ATP + (R)-Pantoate + beta-Alanine <=> AMP + Diphosphate + Pantothenate (R02473, EC 6.3.2.1). Catalysed by pantoate--beta-alanine ligase: panC (MMB17_23975).

## Further reactions
  Pantetheine 4'-phosphate <=> Dephospho-CoA. Dephospho-CoA + H2O <=> Pantetheine 4'-phosphate + AMP (R03036, EC 3.6.1.9). Catalysed by nucleoside triphosphate diphosphatase: mazG (MMB17_19660).
  CoA + Apo-[acyl-carrier protein] => Acyl-carrier protein + Adenosine 3',5'-bisphosphate. CoA + Apo-[acyl-carrier protein] <=> Adenosine 3',5'-bisphosphate + Acyl-carrier protein (R01625, EC 2.7.8.7, 2.7.8.-). Catalysed by holo-[acyl-carrier protein] synthase: acpS (MMB17_10475); 4'-phosphopantetheinyl transferase: MMB17_05525.
  Pyruvate => (S)-2-Acetolactate. (S)-2-Acetolactate + CO2 <=> 2 Pyruvate (R00226, EC 2.2.1.6). Catalysed by acetolactate synthase I/II/III large subunit: MMB17_12335, MMB17_16335; acetolactate synthase I/III small subunit: ilvN (MMB17_16350).
  (S)-2-Acetolactate => (R)-2,3-Dihydroxy-3-methylbutanoate. (R)-2,3-Dihydroxy-3-methylbutanoate + NADP+ <=> (S)-2-Acetolactate + NADPH + H+ (R04439, EC 1.1.1.86). Catalysed by ketol-acid reductoisomerase: ilvC (MMB17_16375).
  (R)-2,3-Dihydroxy-3-methylbutanoate => 3-Methyl-2-oxobutanoic acid. (R)-2,3-Dihydroxy-3-methylbutanoate <=> 3-Methyl-2-oxobutanoic acid + H2O (R04441, EC 4.2.1.9). Catalysed by dihydroxy-acid dehydratase: ilvD (MMB17_01180), ilvD (MMB17_04195).
  5,6-Dihydrouracil => 3-Ureidopropionate. 5,6-Dihydrouracil + H2O <=> 3-Ureidopropionate (R02269, EC 3.5.2.2). Catalysed by dihydropyrimidinase: hydA (MMB17_16915).
  3-Ureidopropionate => beta-Alanine. 3-Ureidopropionate + H2O <=> beta-Alanine + CO2 + Ammonia (R00905, EC 3.5.1.6). Catalysed by beta-ureidopropionase / N-carbamoyl-L-amino-acid hydrolase: MMB17_02080.
  Pantetheine => Pantetheine 4'-phosphate. ATP + Pantetheine <=> ADP + Pantetheine 4'-phosphate (R02971, EC 2.7.1.33). Catalysed by type I pantothenate kinase: coaA.
  N-((R)-Pantothenoyl)-L-cysteine => (R)-4'-Phosphopantothenoyl-L-cysteine. ATP + N-((R)-Pantothenoyl)-L-cysteine <=> ADP + (R)-4'-Phosphopantothenoyl-L-cysteine (R04391, EC 2.7.1.33). Catalysed by type I pantothenate kinase: coaA.

The pathway described above: Pantothenate and CoA biosynthesis - Methylobacterium organophilum
KEGG pathway mog00770
Class: Metabolism > Metabolism of cofactors and vitamins

## Modules complete in this genome
  Valine/isoleucine biosynthesis, pyruvate => valine / 2-oxobutanoate => isoleucine (M00019)
  Coenzyme A biosynthesis, pantothenate => CoA (M00120)
